A KEGG organism pathway
Organism: Sporolactobacillus terrae (Prokaryotes > Bacteria > Bacilli > Sporolactobacillus)
The steps and any description are KEGG's general ones. This genome's genes are matched to them by orthology.

Reactions
  L-Aspartate => 4-Phospho-L-aspartate. ATP + L-Aspartate <=> ADP + 4-Phospho-L-aspartate (R00480, EC 2.7.2.4). Catalysed by aspartate kinase: C0679_01465, C0679_06980, C0679_10270.
  Sulfate => Adenylyl sulfate. ATP + Sulfate <=> Diphosphate + Adenylyl sulfate (R00529, EC 2.7.7.4). Catalysed by sulfate adenylyltransferase: sat (C0679_12490).
  Pyruvate + L-Aspartate 4-semialdehyde => (2S,4S)-4-Hydroxy-2,3,4,5-tetrahydrodipicolinate. L-Aspartate 4-semialdehyde + Pyruvate <=> (2S,4S)-4-Hydroxy-2,3,4,5-tetrahydrodipicolinate + H2O (R10147, EC 4.3.3.7). Catalysed by 4-hydroxy-tetrahydrodipicolinate synthase: C0679_06985, C0679_13405.
  (2S,4S)-4-Hydroxy-2,3,4,5-tetrahydrodipicolinate => 2,3,4,5-Tetrahydrodipicolinate. 2,3,4,5-Tetrahydrodipicolinate + NAD+ + H2O <=> (2S,4S)-4-Hydroxy-2,3,4,5-tetrahydrodipicolinate + NADH + H+ (R04198, EC 1.17.1.8). Catalysed by 4-hydroxy-tetrahydrodipicolinate reductase: C0679_07925.
  (2S,4S)-4-Hydroxy-2,3,4,5-tetrahydrodipicolinate => 2,3,4,5-Tetrahydrodipicolinate. 2,3,4,5-Tetrahydrodipicolinate + NADP+ + H2O <=> (2S,4S)-4-Hydroxy-2,3,4,5-tetrahydrodipicolinate + NADPH + H+ (R04199, EC 1.17.1.8). Catalysed by 4-hydroxy-tetrahydrodipicolinate reductase: C0679_07925.

Other genes on the map
  C0679_06975: aspartate-semialdehyde dehydrogenase [K00133; EC 1.2.1.11]

Name of this pathway: Monobactam biosynthesis - Sporolactobacillus terrae
KEGG pathway stea00261
Class: Metabolism > Biosynthesis of other secondary metabolites
